# Thiamine metabolism - Rathayibacter oskolensis
KEGG pathway roe00730
Organism: Rathayibacter oskolensis (Prokaryotes > Bacteria > Actinomycetota > Rathayibacter)
Projected from a reference pathway through KEGG orthologs, so not all of it need apply to this organism.
Class: Metabolism > Metabolism of cofactors and vitamins

Thiamine salvage pathway, HMP/HET => TMP (module M00899, complete in this genome)
Step 1: 5-(2-Hydroxyethyl)-4-methylthiazole => 4-Methyl-5-(2-phosphooxyethyl)thiazole. ATP + 5-(2-Hydroxyethyl)-4-methylthiazole <=> ADP + 4-Methyl-5-(2-phosphooxyethyl)thiazole (R04448, EC 2.7.1.50). Catalysed by hydroxyethylthiazole kinase: thiM (Q0F99_20550).
Step 2: New starting compound: 4-Amino-5-hydroxymethyl-2-methylpyrimidine => 4-Amino-2-methyl-5-(phosphooxymethyl)pyrimidine. ATP + 4-Amino-5-hydroxymethyl-2-methylpyrimidine <=> ADP + 4-Amino-2-methyl-5-(phosphooxymethyl)pyrimidine (R03471, EC 2.7.1.49). Catalysed by hydroxymethylpyrimidine kinase / phosphomethylpyrimidine kinase / thiamine-phosphate diphosphorylase: thiD (Q0F99_20560).
Step 3: 4-Amino-2-methyl-5-(phosphooxymethyl)pyrimidine => 4-Amino-5-hydroxymethyl-2-methylpyrimidine diphosphate. ATP + 4-Amino-2-methyl-5-(phosphooxymethyl)pyrimidine <=> ADP + 4-Amino-5-hydroxymethyl-2-methylpyrimidine diphosphate (R04509, EC 2.7.4.7). Catalysed by hydroxymethylpyrimidine kinase / phosphomethylpyrimidine kinase / thiamine-phosphate diphosphorylase: thiD.
Step 4: 4-Amino-5-hydroxymethyl-2-methylpyrimidine diphosphate + 4-Methyl-5-(2-phosphooxyethyl)thiazole => Thiamin monophosphate. 4-Amino-5-hydroxymethyl-2-methylpyrimidine diphosphate + 4-Methyl-5-(2-phosphooxyethyl)thiazole <=> Diphosphate + Thiamin monophosphate (R03223, EC 2.5.1.3). Catalysed by thiamine-phosphate pyrophosphorylase: thiE (Q0F99_20555); hydroxymethylpyrimidine kinase / phosphomethylpyrimidine kinase / thiamine-phosphate diphosphorylase: thiD.

Further reactions
- 4-Amino-5-hydroxymethyl-2-methylpyrimidine diphosphate + 2-(2-Carboxy-4-methylthiazol-5-yl)ethyl phosphate => Thiamin monophosphate. 4-Amino-5-hydroxymethyl-2-methylpyrimidine diphosphate + 2-(2-Carboxy-4-methylthiazol-5-yl)ethyl phosphate <=> Thiamin monophosphate + Diphosphate + CO2 (R10712, EC 2.5.1.3). Catalysed by thiamine-phosphate pyrophosphorylase: thiE; hydroxymethylpyrimidine kinase / phosphomethylpyrimidine kinase / thiamine-phosphate diphosphorylase: thiD.
- Thiamin monophosphate => Thiamin diphosphate. ATP + Thiamin monophosphate <=> ADP + Thiamin diphosphate (R00617, EC 2.7.4.16). Catalysed by thiamine-monophosphate kinase: thiL (Q0F99_20405).
- Thiamin monophosphate => Thiamine. Thiamin monophosphate + H2O <=> Thiamine + Orthophosphate (R02135, EC 3.1.3.1, 3.1.3.100). Catalysed by alkaline phosphatase: phoA (Q0F99_06770); ribosome biogenesis GTPase / thiamine phosphate phosphatase: rsgA (Q0F99_00950).
- Thiamin diphosphate => Thiamin monophosphate. Thiamin diphosphate + H2O <=> Thiamin monophosphate + Orthophosphate (R00615, EC 3.6.1.-). Catalysed by ribosome biogenesis GTPase / thiamine phosphate phosphatase: rsgA.
- Thiamin diphosphate => Thiamin triphosphate. Thiamin diphosphate + ADP <=> Thiamin triphosphate + AMP (R11319, EC 2.7.4.3). Catalysed by adenylate kinase: Q0F99_02760, Q0F99_17300.
- D-Glyceraldehyde 3-phosphate + Pyruvate => 1-Deoxy-D-xylulose 5-phosphate. Pyruvate + D-Glyceraldehyde 3-phosphate <=> 1-Deoxy-D-xylulose 5-phosphate + CO2 (R05636, EC 2.2.1.7). Catalysed by 1-deoxy-D-xylulose-5-phosphate synthase: Q0F99_18225.

Modules complete in this genome
- Thiamine salvage pathway, HMP/HET => TMP (M00899)
